Removal of superoxide radicals

Organism: Ananas comosus
Source: Plant Reactome R-ACO-1119403

Inferred computationally, by protein orthology, from the curated rice pathway; names of forms and residue numbers follow that pathway's proteins.

Parent pathway: Reactive oxygen species (ROS) homeostasis

Steps, following the curated links (steps without a link are placed after those that make their inputs):

(1) Superoxide dismutase cytosol
Inputs: H+ + O2.-
Outputs: O2 + H2O2
Takes place in: cytosol
Catalysed by: Aco002403.1.path1, superoxide dismutase copper chaperone activity
Where:
  O2.- = superoxide
Leads to: step 2

(2) Catalase cytosol
Inputs: 2 H2O2
Outputs: H2O + O2
Takes place in: cytosol
Catalysed by: catalase cytosol
Where:
  catalase cytosol = any of Homologues of OsAPx1 - Cytosolic Ascorbate Peroxidase encoding gene 1-8 (LOC_OS03G17690.1), Aco009360.1.path1
  Homologues of OsAPx1 - Cytosolic Ascorbate Peroxidase encoding gene 1-8 (LOC_OS03G17690.1) = any of LOC109724021, Aco011020.1.path1

(3) Superoxide dismutase mt
Inputs: H+ + O2.-
Outputs: O2 + H2O2
Takes place in: mitochondrial matrix
Catalysed by: Aco011139.1.path1 [mitochondrion]
Follows, from another pathway: RBOHs generate superoxide from oxygen during respiration in the mitochondria (in Generation of superoxide radicals)

(4) Superoxide dismutase plastid
Inputs: 2 H+ [plastid stroma] + O2.- [plastid stroma]
Outputs: H2O2 [plastid stroma] + O2 [plastid]
Catalysed by: SOD/SODCC [plastid], superoxide dismutase activity (EC 1.15.1.1)
Where:
  SOD/SODCC = any of Aco009793.1.path1, Homologues of copper/zinc superoxide dismutase
  Homologues of copper/zinc superoxide dismutase = any of LOC109703670, Aco009158.1.path1
Follows, from another pathway: RBOH generate superoxide from oxygen in plastid (in Generation of superoxide radicals)
Leads on, in another pathway, to: Removal of superoxide radicals

(5) peroxidase (oxidase) activity in extracellular matrix
Inputs: H2O2 + 2 phenolic donor
Outputs: 2 phenoxyl radical of a phenolic donor + 2 H2O
Takes place in: extracellular region
Catalysed by: Homologues of OsPRX12, peroxidase activity (EC 1.11.1.7)
Where:
  phenoxyl radical of a phenolic donor = phenolic radical donor
  Homologues of OsPRX12 = any of LOC109709485, Aco021983.1.path1
Follows, from another pathway: peroxidase (ROS generating) activity in extracellular matrix (in Generation of superoxide radicals)

Genes (10): Aco002403.1.path1, Aco009158.1.path1, Aco009360.1.path1, Aco009793.1.path1, Aco011020.1.path1, Aco011139.1.path1, Aco021983.1.path1, LOC109703670, LOC109709485, LOC109724021